# Cell cycle organisation > cell cycle control > regulation > MuvB/DREAM regulatory complexes > component LIN52-like

Organism: Vaccinium macrocarpon
Source: MapMan bin assignment (PLAZA 5.0)

Genes assigned to this bin (3):
- vmacro04409
- vmacro08750
- vmacro17300

Identifier: 13.1.2.1.2
Parent bin: Cell cycle organisation > cell cycle control > regulation > MuvB/DREAM regulatory complexes
